Malonyl-CoA biosynthesis in Azoarcus indigens

Class: Lipid metabolism. Proteins placed by automatic annotation (unreviewed entries).

Sub-pathway: malonyl-CoA from acetyl-CoA
Step 1 of 1: biotin carboxylase (EC 6.3.4.14). Genes: C7389_109194 (A0A4R6E149)
  N(6)-biotinyl-L-lysyl-[protein] + hydrogencarbonate + ATP = N(6)-carboxybiotinyl-L-lysyl-[protein] + ADP + phosphate + H(+) [RHEA:13501]
Step 1 of 1: acetyl-CoA carboxytransferase (EC 2.1.3.15). Genes: accD (C7389_112128, A0A4R6DVS4), accA (C7389_10987, A0A4R6DZP0)
  N(6)-carboxybiotinyl-L-lysyl-[protein] + acetyl-CoA = N(6)-biotinyl-L-lysyl-[protein] + malonyl-CoA [RHEA:54728]

Not placed at a step:
Member: propionyl-CoA carboxylase (EC 6.4.1.3). Genes: C7389_106145 (A0A4R6E3P2)
  propanoyl-CoA + hydrogencarbonate + ATP = (S)-methylmalonyl-CoA + ADP + phosphate + H(+) [RHEA:23720]
